Fatty acid biosynthesis in Demequina mangrovi

Class: Lipid metabolism. Proteins placed by automatic annotation (unreviewed entries).

Member: beta-ketoacyl-[acyl-carrier-protein] synthase III (EC 2.3.1.180). Genes: fabH (SAMN05421637_0486, A0A1H6UPD9)
  malonyl-[ACP] + acetyl-CoA + H(+) = 3-oxobutanoyl-[ACP] + CO2 + CoA [RHEA:12080]
Member: beta-ketoacyl-[acyl-carrier-protein] synthase I (EC 2.3.1.41); beta-ketoacyl-[acyl-carrier-protein] synthase II (EC 2.3.1.179). Genes: SAMN05421637_0488 (A0A1H6UXE7)
  a fatty acyl-[ACP] + malonyl-[ACP] + H(+) = a 3-oxoacyl-[ACP] + holo-[ACP] + CO2 [RHEA:22836]
  (9Z)-hexadecenoyl-[ACP] + malonyl-[ACP] + H(+) = 3-oxo-(11Z)-octadecenoyl-[ACP] + holo-[ACP] + CO2 [RHEA:55040]
Other members. Genes: acpP (SAMN05421637_0487, A0A1H6UPQ8)
